MapMan bin: Protein modification > glycosylation > N-linked glycosylation > dolichol-phosphate-linked oligosaccharide precursor assembly > ALG13-ALG14 UDP-N-acetylglucosamine transferase heterodimer > catalytic component ALG13
Species: Physcomitrium patens
Database: MapMan bin assignment (PLAZA 5.0)
Identifier: 18.1.1.4.2.1
Parent bin: Protein modification > glycosylation > N-linked glycosylation > dolichol-phosphate-linked oligosaccharide precursor assembly > ALG13-ALG14 UDP-N-acetylglucosamine transferase heterodimer

Genes assigned to this bin (1):
- LOC112289050 (UDP-N-acetylglucosamine transferase subunit alg13)
